Organism: Malus domestica
Source: MapMan bin assignment (PLAZA 5.0)

Genes assigned to this bin (2):
- MD06G1015600
- MD00G1002000

MapMan bin: External stimuli response > symbiont > symbiosis signalling pathway > CCaMK-IPD3 kinase complex > component IPD3/CYCLOPS
Identifier: 26.10.1.5.2
Parent bin: External stimuli response > symbiont > symbiosis signalling pathway > CCaMK-IPD3 kinase complex
